EMBL GEMs Acinetobacter equi 114: Putative Transporters
Organism: Acinetobacter equi 114
3 reactions and 1 gene.
The model file names no subsystems; reactions are grouped by the subsystem or pathway that their identifiers have in BiGG, VMH, KEGG or MetaCyc, so a group may be only a fragment of its pathway.

reaction | equation | compartment | EC | gene rule | PMID
3-hydroxycinnamic acid transport via proton symport, reversible | 3-hydroxycinnamic acid [extracellular space] + H+ [extracellular space] <=> 3-hydroxycinnamic acid [cytosol] + H+ [cytosol] | several | - | WP_054582610.1 | -
3-(3-hydroxyphenyl)propionate transport via proton symport, reversible | 3-(3-hydroxy-phenyl)propionate [extracellular space] + H+ [extracellular space] <=> 3-(3-hydroxy-phenyl)propionate [cytosol] + H+ [cytosol] | several | - | WP_054582610.1 | -
3-phenylpropionate transport via proton symport, reversible | H+ [extracellular space] + Phenylpropanoate [extracellular space] <=> H+ [cytosol] + Phenylpropanoate [cytosol] | several | - | - | -